Organism: Vaccinium macrocarpon
Source: MapMan bin assignment (PLAZA 5.0)

Genes assigned to this bin (8):
vmacro22533, vmacro22648, vmacro18839, vmacro01504, vmacro04550, vmacro02026, vmacro04551, vmacro07352

MapMan bin: Protein biosynthesis > translation initiation > mRNA loading > mRNA poly-A-tail binding factor (PABP)
Identifier: 17.4.2.5
Parent bin: Protein biosynthesis > translation initiation > mRNA loading
